Aspergillus flavus CA14

Carbohydrate-active enzymes of this genome, by CAZy family (locus or protein name [GenBank protein]).
Taxonomy ID: 5059
Lineage: cellular organisms; Eukaryota; Opisthokonta; Fungi; Dikarya; Ascomycota; saccharomyceta; Pezizomycotina; leotiomyceta; Eurotiomycetes; Eurotiomycetidae; Eurotiales; Aspergillaceae; Aspergillus; Aspergillus subgen. Circumdati
Glycoside Hydrolases (GH) in 357 proteins; GlycosylTransferases (GT) in 136 proteins; Polysaccharide Lyases (PL) in 27 proteins; Carbohydrate Esterases (CE) in 28 proteins; Auxiliary Activitys (AA) in 74 proteins; Carbohydrate-Binding Modules (CBM) in 52 proteins

GH1 (3): AFCA_005505 [UDD58033.1]; AFCA_008443 [UDD61059.1]; AFCA_003474 [UDD55888.1]
GH2 (9): AFCA_001512 [UCK58665.1]; AFCA_002436 [UDD54793.1]; AFCA_007100 [UDD59680.1]; AFCA_002832 [UDD55193.1]; AFCA_011545 [UDD64307.1]; AFCA_013036 [UDD65875.1]; AFCA_006642 [UDD59220.1]; AFCA_004316 [UDD56792.1]; AFCA_013036 [UDD65874.1]
GH3 (27): AFCA_001272 [UCK58419.1]; AFCA_001913 [UCK59088.1]; AFCA_000342 [UCK57418.1]; AFCA_000514 [UCK57595.1]; AFCA_009441 [UDD62113.1]; AFCA_005105 [UDD57603.1]; AFCA_004522 [UDD57003.1]; AFCA_003702 (fragment) [UDD56135.1]; AFCA_008298 [UDD60911.1]; AFCA_010758 [UDD63494.1]; AFCA_006734 [UDD59312.1]; AFCA_013223 [UDD66060.1]; AFCA_010484 [UDD63211.1]; AFCA_008346 [UDD60961.1]; AFCA_002279 (fragment) [UDD54633.1]; AFCA_012539 (fragment) [UDD65354.1]; AFCA_012539 [UDD65353.1]; AFCA_004411 [UDD56892.1]; AFCA_012539 [UDD65351.1]; AFCA_011194 [UDD63943.1]; AFCA_006858 [UDD59438.1]; AFCA_012444 [UDD65253.1]; AFCA_002819 [UDD55180.1]; AFCA_012539 [UDD65352.1]; AFCA_005076 [UDD57574.1]; AFCA_002645 [UDD55000.1]; AFCA_012436 [UDD65245.1]
GH5 (13): AFCA_000905 (Egc1) [UCK58038.1]; AFCA_001832 [UCK59003.1]; AFCA_000360 [UCK57436.1]; AFCA_000749 [UCK57867.1]; AFCA_006331 [UDD58908.1]; AFCA_006772 [UDD59350.1]; AFCA_003936 [UDD56389.1]; AFCA_004254 [UDD56727.1]; AFCA_011780 [UDD64545.1]; AFCA_006736 [UDD59314.1]; AFCA_002882 [UDD55247.1]; AFCA_007614 [UDD60193.1]; AFCA_013128 [UDD65966.1]
GH5+CBM1 (2): AFCA_011740 [UDD64503.1]; AFCA_011740 (fragment) [UDD64504.1]
GH6 (1): AFCA_010471 [UDD63198.1]
GH7 (3): AFCA_013003 [UDD65835.1]; AFCA_007640 [UDD60220.1]; AFCA_010681 [UDD63415.1]
GH10 (4): AFCA_012251 [UDD65057.1]; AFCA_010816 (Xynf3_1) [UDD63552.1]; AFCA_004476 (Xynf1) [UDD56956.1]; AFCA_012134 (Xynf3_2) [UDD64938.1]
GH11 (4): AFCA_012423 [UDD65230.1]; AFCA_010912 [UDD63652.1]; AFCA_005460 [UDD57988.1]; AFCA_009462 [UDD62133.1]
GH12 (5): AFCA_005162 [UDD57662.1]; AFCA_011147 [UDD63896.1]; AFCA_002608 [UDD54963.1]; AFCA_003853 [UDD56303.1]; AFCA_009464 [UDD62135.1]
GH13 (12): AFCA_001086 (fragment) [UCK58221.1]; AFCA_002657 [UDD55013.1]; AFCA_004400 (fragment) [UDD56878.1]; AFCA_012176 [UDD64981.1]; AFCA_004398 [UDD56876.1]; AFCA_010114 [UDD62809.1]; AFCA_005679 (fragment) [UDD58214.1]; AFCA_004138 (Amy3) [UDD56608.1]; AFCA_002288 [UDD54642.1]; AFCA_004399 [UDD56877.1]; AFCA_012433 [UDD65242.1]; AFCA_009541 [UDD62213.1]
GH13+GH133 (2): AFCA_001380 [UCK58528.1]; AFCA_001380 [UCK58527.1]
GH13+GT5 (3): AFCA_013148 [UDD65987.1]; AFCA_009058 [UDD61710.1]; AFCA_004401 (fragment) [UDD56879.1]
GH15 (2): AFCA_003310 (Gla1) [UDD55716.1]; AFCA_002384 [UDD54741.1]
GH15+CBM20 (1): AFCA_012594 [UDD65421.1]
GH16 (13): AFCA_001176 (Crf1) [UCK58317.1]; AFCA_000982 [UCK58112.1]; AFCA_000946 [UCK58076.1]; AFCA_001679 [UCK58842.1]; AFCA_002787 [UDD55146.1]; AFCA_002787 [UDD55145.1]; AFCA_009117 [UDD61768.1]; AFCA_006608 [UDD59186.1]; AFCA_008479 (fragment) [UDD61096.1]; AFCA_008470 [UDD61087.1]; AFCA_009516 [UDD62188.1]; AFCA_007968 [UDD60577.1]; AFCA_003780 [UDD56218.1]
GH17 (6): AFCA_001662 [UCK58824.1]; AFCA_000122 (fragment) [UCK57188.1]; AFCA_000122 [UCK57187.1]; AFCA_000183 [UCK57248.1]; AFCA_010612 [UDD63342.1]; AFCA_009869 [UDD62555.1]
GH18 (17): AFCA_001446 (fragment) [UCK58595.1]; AFCA_002005 (fragment) [UCK59182.1]; AFCA_001964 [UCK59140.1]; AFCA_001446 (fragment) [UCK58596.1]; AFCA_001446 [UCK58594.1]; AFCA_013302 (fragment) [UDD56741.1]; AFCA_007806 [UDD60411.1]; AFCA_006765 (fragment) [UDD59343.1]; AFCA_007778 [UDD60380.1]; AFCA_003644 [UDD56070.1]; AFCA_003934 [UDD56387.1]; AFCA_003441 [UDD55856.1]; AFCA_007784 [UDD60388.1]; AFCA_006667 (Chib1) [UDD59246.1]; AFCA_003644 [UDD56069.1]; AFCA_012163 (fragment) [UDD64969.1]; AFCA_006328 [UDD58905.1]
GH18+CBM18+GH18 (1): AFCA_010084 [UDD62778.1]
GH18+CBM19 (1): AFCA_010061 [UDD62754.1]
GH20 (3): AFCA_001608 (Hex1) [UCK58766.1]; AFCA_006554 [UDD59134.1]; AFCA_005037 [UDD57535.1]
GH24 (2): AFCA_009445 [UDD62117.1]; AFCA_013176 [UDD66015.1]
GH25 (1): AFCA_006643 [UDD59221.1]
GH26 (1): AFCA_011111 (Man26A) [UDD63858.1]
GH27 (2): AFCA_002033 [UCK59211.1]; AFCA_004218 [UDD56689.1]
GH27+CBMnc (1): AFCA_006538 [UDD59118.1]
GH28 (22): AFCA_002058 [UCK59236.1]; AFCA_002176 [UCK59360.1]; AFCA_000894 [UCK58026.1]; AFCA_000446 (fragment) [UCK57527.1]; AFCA_000447 (fragment) [UCK57528.1]; AFCA_008830 [UDD61467.1]; AFCA_003497 [UDD55912.1]; AFCA_008280 [UDD60893.1]; AFCA_012587 [UDD65414.1]; AFCA_006526 [UDD59106.1]; AFCA_002362 [UDD54720.1]; AFCA_012854 [UDD65679.1]; AFCA_002345 [UDD54702.1]; AFCA_006293 [UDD58870.1]; AFCA_010356 [UDD63080.1]; AFCA_010889 [UDD63628.1]; AFCA_008391 [UDD61007.1]; AFCA_009444 [UDD62116.1]; AFCA_008157 [UDD60769.1]; AFCA_005428 [UDD57956.1]; AFCA_009315 [UDD61982.1]; AFCA_006898 (fragment) [UDD59478.1]
GH31 (11): AFCA_001492 [UCK58644.1]; AFCA_001182 [UCK58324.1]; AFCA_009454 [UDD62125.1]; AFCA_002925 [UDD55291.1]; AFCA_004771 [UDD57268.1]; AFCA_004137 [UDD56607.1]; AFCA_004708 [UDD57197.1]; AFCA_007809 [UDD60415.1]; AFCA_006409 [UDD58986.1]; AFCA_010433 [UDD63158.1]; AFCA_007809 [UDD60414.1]
GH32 (5): AFCA_009683 [UDD62363.1]; AFCA_007646 [UDD60227.1]; AFCA_005300 [UDD57815.1]; AFCA_012517 (fragment) [UDD65327.1]; AFCA_004946 [UDD57443.1]
GH33 (1): AFCA_002045 [UCK59223.1]
GH35 (8): AFCA_012048 (fragment) [UDD64846.1]; AFCA_006617 [UDD59195.1]; AFCA_007162 [UDD59736.1]; AFCA_003060 [UDD55445.1]; AFCA_005579 [UDD58112.1]; AFCA_004591 [UDD57076.1]; AFCA_007449 (fragment) [UDD60025.1]; AFCA_010768 (fragment) [UDD63503.1]
GH36 (3): AFCA_005984 [UDD58548.1]; AFCA_011116 [UDD63863.1]; AFCA_012662 [UDD65487.1]
GH37 (1): AFCA_000215 [UCK57284.1]
GH38 (1): AFCA_000837 [UCK57963.1]
GH43 (16): AFCA_001553 [UCK58709.1]; AFCA_002179 [UCK59362.1]; AFCA_000968 [UCK58099.1]; AFCA_002178 [UCK59361.1]; AFCA_006521 [UDD59101.1]; AFCA_004531 [UDD57013.1]; AFCA_013228 [UDD66065.1]; AFCA_002334 [UDD54690.1]; AFCA_002333 [UDD54688.1]; AFCA_003234 [UDD55634.1]; AFCA_007066 [UDD59647.1]; AFCA_008546 (fragment) [UDD61163.1]; AFCA_002334 [UDD54689.1]; AFCA_004852 [UDD57350.1]; AFCA_012781 (fragment) [UDD65605.1]; AFCA_008806 [UDD61447.1]
GH43+CBM35 (3): AFCA_012780 (fragment) [UDD65604.1]; AFCA_008524 [UDD61141.1]; AFCA_007058 [UDD59639.1]
GH43+CBM91 (5): AFCA_001779 [UCK58944.1]; AFCA_004477 [UDD56957.1]; AFCA_012843 [UDD65668.1]; AFCA_012305 [UDD65111.1]; AFCA_007979 [UDD60586.1]
GH43+CBMnc (1): AFCA_009291 [UDD61956.1]
GH47 (5): AFCA_000185 [UCK57250.1]; AFCA_003455 (Mns1B) [UDD55870.1]; AFCA_010304 [UDD63024.1]; AFCA_003074 [UDD55460.1]; AFCA_004146 [UDD56616.1]
GH51 (4): AFCA_009615 [UDD62290.1]; AFCA_005411 [UDD57939.1]; AFCA_010451 [UDD63176.1]; AFCA_007016 [UDD59597.1]
GH53 (1): AFCA_002768 [UDD55123.1]
GH54+CBM42 (1): AFCA_006706 [UDD59285.1]
GH55 (3): AFCA_006330 [UDD58907.1]; AFCA_011414 [UDD64170.1]; AFCA_010147 [UDD62843.1]
GH62 (2): AFCA_004478 [UDD56958.1]; AFCA_012476 [UDD65286.1]
GH63 (1): AFCA_005205 [UDD57712.1]
GH65 (1): AFCA_005484 [UDD58012.1]
GH67 (1): AFCA_009436 [UDD62108.1]
GH71 (8): AFCA_001702 [UCK58866.1]; AFCA_001936 (fragment) [UCK59111.1]; AFCA_000773 [UCK57893.1]; AFCA_002415 [UDD54772.1]; AFCA_008392 [UDD61008.1]; AFCA_006172 (fragment) [UDD58744.1]; AFCA_006172 [UDD58743.1]; AFCA_007770 [UDD60372.1]
GH71+CBM24+CBM24 (1): AFCA_003312 [UDD55718.1]
GH71+CBM24+CBM24+CBM24 (1): AFCA_005611 [UDD58144.1]
GH71+CBM24+CBM24+CBM24+CBM24 (1): AFCA_008490 (fragment) [UDD61107.1]
GH72 (3): AFCA_007516 [UDD60088.1]; AFCA_004960 (Gel1) [UDD57459.1]; AFCA_006226 (Gel2) (fragment) [UDD58803.1]
GH72+CBM43 (5): AFCA_000180 [UCK57245.1]; AFCA_012690 [UDD65514.1]; AFCA_002914 (Gel4) (fragment) [UDD55280.1]; AFCA_010938 [UDD63678.1]; AFCA_002914 (Gel4) [UDD55279.1]
GH75 (5): AFCA_005369 [UDD57894.1]; AFCA_008520 [UDD61138.1]; AFCA_009631 [UDD62306.1]; AFCA_011079 [UDD63825.1]; AFCA_008520 [UDD61137.1]
GH76 (13): AFCA_001678 [UCK58841.1]; AFCA_001332 [UCK58477.1]; AFCA_008256 [UDD60869.1]; AFCA_004314 [UDD56789.1]; AFCA_012725 [UDD65549.1]; AFCA_013160 [UDD65999.1]; AFCA_008123 [UDD60736.1]; AFCA_012456 [UDD65265.1]; AFCA_012622 [UDD65449.1]; AFCA_012725 [UDD65548.1]; AFCA_009450 [UDD62122.1]; AFCA_004314 (fragment) [UDD56790.1]; AFCA_012456 [UDD65266.1]
GH78 (13): AFCA_000878 (fragment) [UCK58009.1]; AFCA_000448 [UCK57529.1]; AFCA_012782 [UDD65606.1]; AFCA_003961 [UDD56417.1]; AFCA_006665 [UDD59244.1]; AFCA_008442 [UDD61058.1]; AFCA_011646 [UDD64414.1]; AFCA_004199 [UDD56671.1]; AFCA_006783 [UDD59362.1]; AFCA_009616 [UDD62291.1]; AFCA_012122 (fragment) [UDD64926.1]; AFCA_012123 (fragment) [UDD64927.1]; AFCA_010920 [UDD63660.1]
GH79 (5): AFCA_004461 (fragment) [UDD56941.1]; AFCA_006771 [UDD59349.1]; AFCA_012282 [UDD65088.1]; AFCA_006763 [UDD59341.1]; AFCA_011367 [UDD64122.1]
GH81 (1): AFCA_003873 [UDD56325.1]
GH88 (3): AFCA_001925 [UCK59100.1]; AFCA_004459 [UDD56939.1]; AFCA_002364 [UDD54722.1]
GH89 (1): AFCA_013143 (fragment) [UDD65982.1]
GH92 (7): AFCA_000983 [UCK58114.1]; AFCA_000983 [UCK58113.1]; AFCA_002075 (fragment) [UCK59253.1]; AFCA_012852 [UDD65677.1]; AFCA_005493 (fragment) [UDD58021.1]; AFCA_012180 [UDD64985.1]; AFCA_010562 [UDD63291.1]
GH93 (3): AFCA_011195 [UDD63944.1]; AFCA_006823 [UDD59403.1]; AFCA_003962 [UDD56418.1]
GH95 (4): AFCA_001871 [UCK59044.1]; AFCA_001726 (fragment) [UCK58890.1]; AFCA_001727 (fragment) [UCK58891.1]; AFCA_000092 [UCK57156.1]
GH105 (4): AFCA_003165 [UDD55560.1]; AFCA_008445 [UDD61061.1]; AFCA_010848 [UDD63587.1]; AFCA_010955 [UDD63694.1]
GH114 (1): AFCA_000810 [UCK57932.1]
GH115 (5): AFCA_000879 [UCK58010.1]; AFCA_013218 (fragment) [UDD66055.1]; AFCA_013219 (fragment) [UDD66056.1]; AFCA_008525 [UDD61142.1]; AFCA_010757 [UDD63493.1]
GH125 (1): AFCA_008144 [UDD60757.1]
GH128 (2): AFCA_006758 [UDD59336.1]; AFCA_002770 [UDD55125.1]
GH131 (2): AFCA_007006 [UDD59586.1]; AFCA_011026 [UDD63765.1]
GH132 (2): AFCA_001843 (Sun1) [UCK59014.1]; AFCA_007197 [UDD59771.1]
GH134 (4): AFCA_010466 [UDD63193.1]; AFCA_004410 [UDD56891.1]; AFCA_008041 (fragment) [UDD60652.1]; AFCA_008040 (fragment) [UDD60651.1]
GH135 (4): AFCA_000809 [UCK57931.1]; AFCA_013053 [UDD65891.1]; AFCA_008617 [UDD61235.1]; AFCA_008220 [UDD60833.1]
GH136 (1): AFCA_001923 [UCK59098.1]
GH140 (1): AFCA_007978 [UDD60585.1]
GH142 (1): AFCA_012972 [UDD65800.1]
GH154 (4): AFCA_001928 [UCK59103.1]; AFCA_003096 (fragment) [UDD55484.1]; AFCA_004457 [UDD56937.1]; AFCA_003097 (fragment) [UDD55485.1]
GHnc (8): AFCA_009192 [UDD61852.1]; AFCA_002401 [UDD54758.1]; AFCA_009192 [UDD61851.1]; AFCA_009947 (fragment) [UDD62634.1]; AFCA_002448 [UDD54805.1]; AFCA_005826 (Ecm33) [UDD58379.1]; AFCA_008464 [UDD61080.1]; AFCA_005676 [UDD58211.1]
GT1 (12): AFCA_002180 [UCK59363.1]; AFCA_001780 [UCK58945.1]; AFCA_000231 (fragment) [UCK57301.1]; AFCA_011540 (Atg26) [UDD64301.1]; AFCA_003090 (Alg14) [UDD55478.1]; AFCA_009647 [UDD62324.1]; AFCA_009091 [UDD61742.1]; AFCA_010919 (fragment) [UDD63659.1]; AFCA_007159 [UDD59733.1]; AFCA_012832 (fragment) [UDD65656.1]; AFCA_010918 (fragment) [UDD63658.1]; AFCA_011137 [UDD63884.1]
GT2 (18): AFCA_001898 [UCK59072.1]; AFCA_001664 [UCK58827.1]; AFCA_000924 [UCK58054.1]; AFCA_009243 [UDD61905.1]; AFCA_008463 [UDD61079.1]; AFCA_006821 [UDD59401.1]; AFCA_011497 [UDD64255.1]; AFCA_004619 [UDD57105.1]; AFCA_003560 (Dpm1) [UDD55977.1]; AFCA_010288 [UDD63005.1]; AFCA_012035 [UDD64832.1]; AFCA_009242 [UDD61904.1]; AFCA_002313 [UDD54668.1]; AFCA_009354 [UDD62022.1]; AFCA_011497 [UDD64256.1]; AFCA_004744 [UDD57240.1]; AFCA_006806 [UDD59386.1]; AFCA_005161 [UDD57661.1]
GT3 (1): AFCA_007950 (Gsy1) [UDD60558.1]
GT4 (12): AFCA_001289 [UCK58434.1]; AFCA_001281 (Gpi3) [UCK58425.1]; AFCA_000812 [UCK57934.1]; AFCA_013052 [UDD65890.1]; AFCA_012139 [UDD64944.1]; AFCA_002766 [UDD55121.1]; AFCA_013255 (fragment) [UDD66093.1]; AFCA_008624 [UDD61243.1]; AFCA_003732 [UDD56166.1]; AFCA_008314 [UDD60927.1]; AFCA_013256 [UDD66094.1]; AFCA_012139 (fragment) [UDD64945.1]
GT8 (6): AFCA_000168 [UCK57232.1]; AFCA_000370 [UCK57448.1]; AFCA_000168 [UCK57233.1]; AFCA_010218 [UDD62921.1]; AFCA_004759 [UDD57256.1]; AFCA_012580 (Gnt1) [UDD65407.1]
GT15 (3): AFCA_012874 (Ktr1) [UDD65700.1]; AFCA_005744 [UDD58286.1]; AFCA_007925 [UDD60532.1]
GT20 (6): AFCA_000768 [UCK57887.1]; AFCA_000769 [UCK57888.1]; AFCA_008137 [UDD60750.1]; AFCA_008788 [UDD61429.1]; AFCA_003392 [UDD55804.1]; AFCA_010245 [UDD62950.1]
GT21 (1): AFCA_009739 [UDD62423.1]
GT22 (4): AFCA_000597 (Smp3) [UCK57690.1]; AFCA_000307 [UCK57379.1]; AFCA_007204 [UDD59778.1]; AFCA_006085 (Gpi10) [UDD58657.1]
GT24 (1): AFCA_011558 [UDD64319.1]
GT31 (4): AFCA_000204 [UCK57270.1]; AFCA_004135 [UDD56605.1]; AFCA_005526 [UDD58055.1]; AFCA_013101 [UDD65938.1]
GT32 (11): AFCA_001090 [UCK58225.1]; AFCA_000974 [UCK58105.1]; AFCA_001240 [UCK58385.1]; AFCA_009379 [UDD62046.1]; AFCA_012737 [UDD65561.1]; AFCA_005267 [UDD57780.1]; AFCA_012732 [UDD65556.1]; AFCA_012739 [UDD65563.1]; AFCA_004404 [UDD56882.1]; AFCA_009379 [UDD62045.1]; AFCA_005627 [UDD58159.1]
GT33 (1): AFCA_012152 [UDD64958.1]
GT34 (2): AFCA_004079 [UDD56546.1]; AFCA_007118 (fragment) [UDD59694.1]
GT35 (1): AFCA_007304 (Gph1) (fragment) [UDD59886.1]
GT39 (3): AFCA_007714 [UDD60303.1]; AFCA_006365 [UDD58942.1]; AFCA_010184 [UDD62884.1]
GT41 (1): AFCA_001495 [UCK58648.1]
GT48 (1): AFCA_000181 [UCK57246.1]
GT50 (1): AFCA_013038 (Gpi14) [UDD65877.1]
GT57 (2): AFCA_009899 [UDD62586.1]; AFCA_008151 (Alg8) [UDD60764.1]
GT58 (1): AFCA_005727 (Alg3) [UDD58266.1]
GT59 (1): AFCA_009038 (Alg10) [UDD61683.1]
GT62 (3): AFCA_005828 [UDD58381.1]; AFCA_006938 (Anp1) [UDD59518.1]; AFCA_004556 (Mnn9) [UDD57038.1]
GT66 (1): AFCA_012491 (Stt3) [UDD65301.1]
GT69 (5): AFCA_009020 (fragment) [UDD61666.1]; AFCA_002954 [UDD55321.1]; AFCA_011175 (fragment) [UDD63923.1]; AFCA_002954 [UDD55322.1]; AFCA_007053 [UDD59634.1]
GT71 (5): AFCA_002032 [UCK59210.1]; AFCA_008651 [UDD61273.1]; AFCA_002610 [UDD54965.1]; AFCA_005246 [UDD57754.1]; AFCA_003670 [UDD56099.1]
GT76 (3): AFCA_004621 (fragment) [UDD57108.1]; AFCA_004621 [UDD57107.1]; AFCA_004033 (Gpi18) (fragment) [UDD56494.1]
GT90 (5): AFCA_001857 [UCK59030.1]; AFCA_000368 [UCK57446.1]; AFCA_003781 [UDD56220.1]; AFCA_012413 [UDD65219.1]; AFCA_003781 [UDD56219.1]
GTnc (18): AFCA_001897 [UCK59071.1]; AFCA_001361 [UCK58505.1]; AFCA_000166 (fragment) [UCK57230.1]; AFCA_010721 [UDD63456.1]; AFCA_006093 [UDD58664.1]; AFCA_013102 [UDD65939.1]; AFCA_010288 [UDD63006.1]; AFCA_013048 [UDD65887.1]; AFCA_004282 [UDD56757.1]; AFCA_009859 [UDD62545.1]; AFCA_012663 [UDD65488.1]; AFCA_010116 [UDD62811.1]; AFCA_006627 [UDD59205.1]; AFCA_008251 [UDD60864.1]; AFCA_010090 [UDD62784.1]; AFCA_006837 (fragment) [UDD59417.1]; AFCA_004831 [UDD57328.1]; AFCA_012274 [UDD65081.1]
PL1 (12): AFCA_002432 [UDD54789.1]; AFCA_012093 (Pelf1) [UDD64891.1]; AFCA_011081 [UDD63827.1]; AFCA_013227 [UDD66064.1]; AFCA_012835 (Pel1) [UDD65659.1]; AFCA_008221 [UDD60834.1]; AFCA_011706 [UDD64469.1]; AFCA_007169 [UDD59743.1]; AFCA_013167 [UDD66005.1]; AFCA_006843 [UDD59422.1]; AFCA_004204 [UDD56677.1]; AFCA_005028 [UDD57526.1]
PL3 (3): AFCA_001783 [UCK58948.1]; AFCA_012639 [UDD65465.1]; AFCA_010405 [UDD63130.1]
PL4 (4): AFCA_011403 [UDD64159.1]; AFCA_002400 [UDD54757.1]; AFCA_008527 [UDD61144.1]; AFCA_006869 [UDD59449.1]
PL7 (1): AFCA_009630 [UDD62305.1]
PL9 (1): AFCA_002571 [UDD54928.1]
PL20 (3): AFCA_004823 (fragment) [UDD57320.1]; AFCA_012902 [UDD65729.1]; AFCA_004823 [UDD57319.1]
PL26 (2): AFCA_003500 [UDD55915.1]; AFCA_011251 [UDD63997.1]
PL27 (1): AFCA_002559 [UDD54917.1]
CE1 (2): AFCA_011768 [UDD64533.1]; AFCA_001315 [UCK58459.1]
CE4 (2): AFCA_004160 [UDD56631.1]; AFCA_008919 [UDD61559.1]
CE4+CBM18 (1): AFCA_006447 [UDD59026.1]
CE5 (6): AFCA_002217 [UCK59401.1]; AFCA_011698 [UDD64461.1]; AFCA_006636 [UDD59214.1]; AFCA_013138 (fragment) [UDD65977.1]; AFCA_011166 [UDD63915.1]; AFCA_004408 [UDD56888.1]
CE8 (6): AFCA_008548 (fragment) [UDD61165.1]; AFCA_007451 (Pme1) [UDD60027.1]; AFCA_008547 (fragment) [UDD61164.1]; AFCA_009905 [UDD62592.1]; AFCA_004412 [UDD56893.1]; AFCA_008281 [UDD60894.1]
CE9 (1): AFCA_012535 [UDD65347.1]
CE12 (4): AFCA_004774 [UDD57271.1]; AFCA_004181 [UDD56653.1]; AFCA_008437 [UDD61053.1]; AFCA_008200 [UDD60813.1]
CE16 (2): AFCA_000750 [UCK57868.1]; AFCA_005036 [UDD57534.1]
CEnc (3): AFCA_002128 [UCK59306.1]; AFCA_011204 [UDD63953.1]; AFCA_011590 [UDD64353.1]
AA1 (13): AFCA_001172 (fragment) [UCK58312.1]; AFCA_001100 (fragment) [UCK58236.1]; AFCA_000071 [UCK57132.1]; AFCA_005399 [UDD57927.1]; AFCA_007782 [UDD60385.1]; AFCA_007821 [UDD60426.1]; AFCA_002287 [UDD54641.1]; AFCA_011288 (fragment) [UDD64038.1]; AFCA_008337 (fragment) [UDD60952.1]; AFCA_011777 (fragment) [UDD64542.1]; AFCA_012742 [UDD65566.1]; AFCA_007782 (fragment) [UDD60386.1]; AFCA_007782 [UDD60384.1]
AA2 (2): AFCA_006062 (Ccp1) [UDD58631.1]; AFCA_012247 (fragment) [UDD65053.1]
AA3 (35): AFCA_001805 [UCK58974.1]; AFCA_000821 [UCK57946.1]; AFCA_001710 [UCK58874.1]; AFCA_001290 [UCK58435.1]; AFCA_002899 [UDD55263.1]; AFCA_012434 (fragment) [UDD65243.1]; AFCA_007135 (fragment) [UDD59712.1]; AFCA_012536 [UDD65348.1]; AFCA_002725 (Aox1_1) [UDD55076.1]; AFCA_012354 [UDD65160.1]; AFCA_003051 [UDD55433.1]; AFCA_003300 [UDD55704.1]; AFCA_009587 [UDD62262.1]; AFCA_007255 [UDD59834.1]; AFCA_003300 (fragment) [UDD55705.1]; AFCA_010863 (fragment) [UDD63603.1]; AFCA_009548 [UDD62221.1]; AFCA_005880 (fragment) [UDD58439.1]; AFCA_012455 (fragment) [UDD65264.1]; AFCA_007401 (fragment) [UDD59980.1]; AFCA_012728 (fragment) [UDD65552.1]; AFCA_004327 [UDD56803.1]; AFCA_008530 [UDD61147.1]; AFCA_008574 [UDD61192.1]; AFCA_012435 (fragment) [UDD65244.1]; AFCA_004315 [UDD56791.1]; AFCA_009916 [UDD62603.1]; AFCA_006374 [UDD58951.1]; AFCA_013029 (fragment) [UDD65866.1]; AFCA_007057 [UDD59638.1]; AFCA_004822 [UDD57318.1]; AFCA_012478 [UDD65288.1]; AFCA_004805 [UDD57301.1]; AFCA_005718 [UDD58256.1]; AFCA_009500 (fragment) [UDD62173.1]
AA4 (1): AFCA_003830 (fragment) [UDD56278.1]
AA6 (1): AFCA_001448 (Alta7) [UCK58598.1]
AA8 (1): AFCA_004363 [UDD56841.1]
AA8+AA3 (2): AFCA_008233 [UDD60845.1]; AFCA_004958 [UDD57457.1]
AA9 (6): AFCA_010802 [UDD63538.1]; AFCA_005943 [UDD58504.1]; AFCA_006528 [UDD59109.1]; AFCA_006637 [UDD59215.1]; AFCA_006814 [UDD59395.1]; AFCA_002292 [UDD54646.1]
AA9+CBM1 (2): AFCA_001709 [UCK58873.1]; AFCA_012477 [UDD65287.1]
AA11 (4): AFCA_006179 [UDD58751.1]; AFCA_005387 [UDD57916.1]; AFCA_012934 [UDD65764.1]; AFCA_007860 [UDD60467.1]
AA13 (1): AFCA_005104 [UDD57602.1]
AA16 (2): AFCA_011416 [UDD64172.1]; AFCA_011705 (fragment) [UDD64468.1]
CBM1+GH5 (1): AFCA_010467 [UDD63194.1]
CBM13 (1): AFCA_002405 [UDD54762.1]
CBM14 (1): AFCA_011274 [UDD64021.1]
CBM18+GH16 (1): AFCA_005690 (Crf2) [UDD58225.1]
CBM18+GH18 (1): AFCA_006766 (fragment) [UDD59344.1]
CBM21 (1): AFCA_009378 [UDD62044.1]
CBM32+AA5 (2): AFCA_002267 [UCK59454.1]; AFCA_011072 [UDD63818.1]
CBM48 (1): AFCA_005247 [UDD57756.1]
CBM48+GH13 (1): AFCA_012855 [UDD65680.1]
CBM50 (3): AFCA_012206 [UDD65012.1]; AFCA_004365 [UDD56843.1]; AFCA_005402 [UDD57930.1]
CBM50+CBM18+GH18 (2): AFCA_000016 [UCK57077.1]; AFCA_012384 [UDD65190.1]
CBM50+CBM50 (4): AFCA_000188 [UCK57254.1]; AFCA_000188 [UCK57253.1]; AFCA_012912 [UDD65738.1]; AFCA_004268 [UDD56742.1]
CBM50+CBM50+CBM50 (2): AFCA_001333 [UCK58478.1]; AFCA_003932 [UDD56385.1]
CBM63 (1): AFCA_004641 [UDD57125.1]
CBM87+CE18 (1): AFCA_000811 [UCK57933.1]